Organism: Rhizocola hellebori. Proteins placed by automatic annotation (unreviewed entries).

Member: pyrroloquinoline-quinone synthase (EC 1.3.3.11). Genes: pqqC (Rhe02_50050, A0A8J3QC47)
  6-(2-amino-2-carboxyethyl)-7,8-dioxo-1,2,3,4,7,8-hexahydroquinoline-2,4-dicarboxylate + 3 O2 = pyrroloquinoline quinone + 2 H2O2 + 2 H2O + H(+) [RHEA:10692]
Member: PqqA peptide cyclase (EC 1.21.98.4). Genes: pqqE (Rhe02_50060, A0A8J3VH14)
  [PQQ precursor protein] + S-adenosyl-L-methionine = E-Y cross-linked-[PQQ precursor protein] + 5'-deoxyadenosine + L-methionine + H(+) [RHEA:56836]
Other members. Genes: pqqB (Rhe02_50070, A0A8J3VHW7)

Pathway: pyrroloquinoline quinone biosynthesis (cofactor biosynthesis) in Rhizocola hellebori.
